# Pyruvate metabolism - Mycolicibacterium holsaticum
KEGG pathway mhol00620
Organism: Mycolicibacterium holsaticum (Prokaryotes > Bacteria > Actinomycetota > Mycolicibacterium)
Derived from the reference map by orthology, which does not show that the pathway is active here.
Only part of this genome's gene assignments is listed here.
Class: Metabolism > Carbohydrate metabolism

[Pyruvate oxidation, pyruvate => acetyl-CoA (module M00307, complete in this genome)]
Step 1: Pyruvate + Thiamin diphosphate => 2-(alpha-Hydroxyethyl)thiamine diphosphate. Pyruvate + Thiamin diphosphate <=> 2-(alpha-Hydroxyethyl)thiamine diphosphate + CO2 (R00014, EC 1.2.4.1). Catalysed by pyruvate dehydrogenase E1 component: aceE (K3U96_10670).
Step 2: 2-(alpha-Hydroxyethyl)thiamine diphosphate + Enzyme N6-(lipoyl)lysine <=> [Dihydrolipoyllysine-residue acetyltransferase] S-acetyldihydrolipoyllysine + Thiamin diphosphate (R03270, EC 1.2.4.1). Catalysed by pyruvate dehydrogenase E1 component: aceE.
Step 3: [Dihydrolipoyllysine-residue acetyltransferase] S-acetyldihydrolipoyllysine <=> Acetyl-CoA + Enzyme N6-(dihydrolipoyl)lysine. Acetyl-CoA + Enzyme N6-(dihydrolipoyl)lysine <=> CoA + [Dihydrolipoyllysine-residue acetyltransferase] S-acetyldihydrolipoyllysine (R02569, EC 2.3.1.12). Catalysed by pyruvate dehydrogenase E2 component (dihydrolipoyllysine-residue acetyltransferase): sucB (K3U96_10965).
- Alternative to steps 1-3: Pyruvate => Acetyl-CoA. Pyruvate + CoA + NAD+ <=> Acetyl-CoA + CO2 + NADH + H+ (R00209, EC 1.2.1.104). Catalysed by pyruvate dehydrogenase E1 component: aceE; dihydrolipoyl dehydrogenase: lpdA (K3U96_02380), lpdA (K3U96_19050), lpdA (K3U96_23285); pyruvate dehydrogenase E2 component (dihydrolipoyllysine-residue acetyltransferase): sucB. Alternatively: 2 Reduced ferredoxin + Acetyl-CoA + CO2 + 2 H+ <=> 2 Oxidized ferredoxin + Pyruvate + CoA (R01196, EC 1.2.7.11). Catalysed by 2-oxoglutarate/2-oxoacid ferredoxin oxidoreductase subunit alpha: K3U96_09320; 2-oxoglutarate/2-oxoacid ferredoxin oxidoreductase subunit beta: K3U96_09325.
Step 4: Enzyme N6-(dihydrolipoyl)lysine <=> Enzyme N6-(lipoyl)lysine. Enzyme N6-(dihydrolipoyl)lysine + NAD+ <=> Enzyme N6-(lipoyl)lysine + NADH + H+ (R07618, EC 1.8.1.4). Catalysed by dihydrolipoyl dehydrogenase: lpdA.

[Further reactions]
- Phosphoenolpyruvate => Oxaloacetate. Orthophosphate + Oxaloacetate <=> H2O + Phosphoenolpyruvate + CO2 (R00345, EC 4.1.1.31). Catalysed by phosphoenolpyruvate carboxylase: ppc (K3U96_14300).
- Acetyl-CoA <=> Acetyl phosphate. Acetyl-CoA + Orthophosphate <=> CoA + Acetyl phosphate (R00230, EC 2.3.1.8). Catalysed by phosphate acetyltransferase: pta (K3U96_23705).
- Pyruvate <=> Phosphoenolpyruvate. ATP + Pyruvate + H2O <=> AMP + Phosphoenolpyruvate + Orthophosphate (R00199, EC 2.7.9.2). Catalysed by pyruvate, water dikinase: ppsA (K3U96_14575).
- Phosphoenolpyruvate => Pyruvate. ATP + Pyruvate <=> ADP + Phosphoenolpyruvate (R00200, EC 2.7.1.40). Catalysed by pyruvate kinase: pyk (K3U96_13700).
- Acetate <=> Acetyl adenylate. ATP + Acetate <=> Diphosphate + Acetyl adenylate (R00316, EC 6.2.1.1). Catalysed by acetyl-CoA synthetase: acs (K3U96_02600).
- Acetyl adenylate <=> Acetyl-CoA. Acetyl adenylate + CoA <=> AMP + Acetyl-CoA (R00236, EC 6.2.1.1). Catalysed by acetyl-CoA synthetase: acs.
- Acetyl-CoA => Acetoacetyl-CoA. 2 Acetyl-CoA <=> CoA + Acetoacetyl-CoA (R00238, EC 2.3.1.9). Catalysed by acetyl-CoA C-acetyltransferase: K3U96_00365, K3U96_03180, K3U96_03250, K3U96_03385, K3U96_04225, K3U96_04925, K3U96_05790, K3U96_07630, K3U96_07950, K3U96_08620, K3U96_08705, K3U96_12595, K3U96_17850, K3U96_17920, K3U96_17980, K3U96_25290, K3U96_26285.
- Acetyl-CoA => Malonyl-CoA. ATP + Acetyl-CoA + HCO3- <=> ADP + Orthophosphate + Malonyl-CoA (R00742, EC 6.4.1.2). Catalysed by acetyl-CoA carboxylase biotin carboxyl carrier protein: K3U96_19140.
- Acetyl-CoA => alpha-Isopropylmalate. alpha-Isopropylmalate + CoA <=> Acetyl-CoA + 3-Methyl-2-oxobutanoic acid + H2O (R01213, EC 2.3.3.13). Catalysed by 2-isopropylmalate synthase: leuA (K3U96_02150).
- Phosphoenolpyruvate => Pyruvate. Nucleoside triphosphate + Pyruvate <=> NDP + Phosphoenolpyruvate (R02320, EC 2.7.1.40). Catalysed by pyruvate kinase: pyk.
- Oxaloacetate <=> Phosphoenolpyruvate. GTP + Oxaloacetate <=> GDP + Phosphoenolpyruvate + CO2 (R00431, EC 4.1.1.32). Catalysed by phosphoenolpyruvate carboxykinase (GTP): K3U96_25500.
- Oxaloacetate <=> Phosphoenolpyruvate. ITP + Oxaloacetate <=> IDP + Phosphoenolpyruvate + CO2 (R00726, EC 4.1.1.32). Catalysed by phosphoenolpyruvate carboxykinase (GTP): K3U96_25500.
- Acetaldehyde <=> Acetate. Acetaldehyde + NAD+ + H2O <=> Acetate + NADH + H+ (R00710, EC 1.2.1.3). Catalysed by aldehyde dehydrogenase (NAD+): K3U96_03750, K3U96_04635, K3U96_08130, K3U96_08185, K3U96_08690, K3U96_10285, K3U96_13005, K3U96_16570, K3U96_16820, K3U96_17815, K3U96_24795, K3U96_24940, K3U96_25205, K3U96_25380, K3U96_26020, K3U96_26455.
- Acetaldehyde <=> Acetate. Acetaldehyde + NADP+ + H2O <=> Acetate + NADPH + H+ (R00711, EC 1.2.1.-). Catalysed by aldehyde dehydrogenase: K3U96_23305.
- Ethanol <=> Acetaldehyde. Ethanol + NAD+ <=> Acetaldehyde + NADH + H+ (R00754, EC 1.1.1.1). Catalysed by alcohol dehydrogenase, propanol-preferring: K3U96_12625.
- (R)-S-Lactoylglutathione <=> Methylglyoxal. (R)-S-Lactoylglutathione <=> Glutathione + Methylglyoxal (R02530, EC 4.4.1.5). Catalysed by lactoylglutathione lyase: K3U96_00915.

[Modules complete in this genome]
- Phosphate acetyltransferase-acetate kinase pathway, acetyl-CoA => acetate (M00579)
- Pyruvate oxidation, pyruvate => acetyl-CoA (M00307)
